Thymidylate biosynthesis in Rhodopirellula baltica SH 1

Genome GCF_000196115.1 (Planctomycetota); 3 of 7 orthologous groups present.

- Dcd, dCTP deaminase (COG0717; EC 3.5.4.13): RB_RS06730 (WP_011119358.1, 198 aa)
  dCTP + H2O + H(+) = dUTP + NH4(+)
- ThyA, Thymidylate synthase (COG0207; EC 2.1.1.45): RB_RS26280 (WP_007330472.1, 264 aa)
  dUMP + (6R)-5,10-methylene-5,6,7,8-tetrahydrofolate = 7,8-dihydrofolate + dTMP
- Tmk, Thymidylate kinase (COG0125; EC 2.7.4.9): RB_RS25900 (WP_164922524.1, 221 aa)
  dTMP + ATP = dTDP + ADP
Not found in this genome: NrdD (COG1328), Dut (COG0756), Dut2 (COG4508), ThyX (COG1351)
